Protein biosynthesis > translation elongation > eEF2 mRNA-translocation factor activity > regulatory eEF2 diphthamide-modification > diphthamide synthetase (DPH6)
Solanum lycopersicum, MapMan bin assignment (PLAZA 5.0)

Identifier: 17.5.2.2.6
Parent bin: Protein biosynthesis > translation elongation > eEF2 mRNA-translocation factor activity > regulatory eEF2 diphthamide-modification

Genes assigned to this bin (1):
- LOC101245449 (diphthine--ammonia ligase)
